A KEGG organism pathway
Organism: Bartonella elizabethae (Prokaryotes > Bacteria > Alphaproteobacteria > Bartonella)
Projected from a reference pathway through KEGG orthologs, so not all of it need apply to this organism.

Reactions:
D-Glucose 1-phosphate <=> UDP-glucose. UTP + D-Glucose 1-phosphate <=> Diphosphate + UDP-glucose (R00289, EC 2.7.7.9). Catalysed by UTP--glucose-1-phosphate uridylyltransferase: gtaB (NCTC12898_00064).
N-Acetyl-alpha-D-glucosamine 1-phosphate => UDP-N-acetyl-alpha-D-glucosamine. UTP + N-Acetyl-alpha-D-glucosamine 1-phosphate <=> Diphosphate + UDP-N-acetyl-alpha-D-glucosamine (R00416, EC 2.7.7.23). Catalysed by bifunctional UDP-N-acetylglucosamine pyrophosphorylase / glucosamine-1-phosphate N-acetyltransferase: glmU (NCTC12898_00593).

Name of this pathway: O-Antigen nucleotide sugar biosynthesis - Bartonella elizabethae
KEGG pathway bez00541
Class: Metabolism > Glycan biosynthesis and metabolism
